Organism: Verminephrobacter eiseniae EF01-2, genome GCF_000015565.1 (Betaproteobacteria); 2 of 4 orthologous groups of one pathway present.

- TamB, Autotransporter translocation and assembly protein TamB (COG2911): VEIS_RS11570 (WP_011810110.1, 1453 aa)
- Hia, Type Vc autotransporter adhesin, Ata/Hia family (COG5295): VEIS_RS21440 (WP_011812119.1, 2796 aa)
Not found in this genome: FhaC (COG2831), EstA (COG5571)

Pathway or system: Type V secretion system.
